IMP biosynthesis via salvage pathway in Aphanomyces astaci

Class: Purine metabolism. Proteins placed by automatic annotation (unreviewed entries).

Other members. Genes: B5M09_008035 (A0A3R7WQ29)
